L-tyrosine degradation I

Organism: Cicer arietinum ICC4958
Source: Carietinum_icc4958Cyc enzyme list, placed on PMN pathways by enzyme name (computationally predicted pathway/genome database)

Identifier: TYRFUMCAT-PWY
Synonyms: tyrosine fumarate catabolism
Pathway class: L-tyrosine Degradation
Evidence in the reference record: computational

Summary (from the reference record of this pathway):
This pathway of L-tyrosine degradation has been characterized in mammals, some bacteria, and the fungi Aspergillus nidulans and Aspergillus fumigatus [PMID 9734339, 7568087, 15262943, 19028908] and reviewed in [PMID 15581571] and [PMID 11567547]. L-Phenylalanine degradation shares this pathway after its initial hydroxylation to L-tyrosine (see MetaCyc pathway L-phenylalanine degradation I (aerobic)). Aspergillus nidulans also degrades phenylacetate via 2-hydroxyphenylacetate to homogentisate using this pathway [PMID 7673153]. The pathway ends in intermediates of central metabolism, as indicated by the pathway links. Deficiencies of enzymes in this pathway have been associated with several human genetic disorders (as indicated in the comments for the individual enzymes in this pathway). Homogentisate is a central intermediate. In addition to being further catabolized, it can also be a biosynthetic precursor for melanins (in [PMID 8071207]), and is used by higher plants in the biosynthesis of plastoquinone and tocopherols (in [PMID 15157070] and reviewed in [PMID 15581571]) (see MetaCyc pathways plastoquinol-9 biosynthesis I and vitamin E biosynthesis (tocopherols)).

This pathway does not occur in Escherichia coli and Salmonella, which cannot utilize L-tyrosine as a carbon and energy source (McFall, E. and Newman E. G. in [Neidhardt87]). The pathway is also lacking in the yeast Saccharomyces cerevisiae which uses a limited number of carbon sources for growth, but can use most amino acids as sole nitrogen source (in [PMID 15933030]) (see MetaCyc pathways L-phenylalanine degradation II (anaerobic) and L-phenylalanine degradation III).

A variation of this pathway has been reported in some Gram positive bacteria that can degrade L-tyrosine via 2,5-dihydroxyphenylacetate (homoprotocatechuate), rather than homogentisate, to pyruvate and succinate [PMID 931949, 20216]. Another variation has been shown in the gram positive bacterium Nocardia sp. 239 which can degrade L-tyrosine to homogentisate via p-hydroxyphenylpyruvate, p-hydroxyphenylacetaldehyde, and p-hydroxyphenylacetate. D- and L-phenylalanine were similarly degraded by this organism via the corresponding non-hydroxylated compounds [deBoer88a]. There is also evidence that the yeast Yarrowia lipolytica can degrade tyrosine to homogentisate through these intermediates [PMID 11472920]. Among the archaea, however, there is little information regarding aromatic amino acid degradation, even in the well studied hyperthermophile Pyrococcus furiosus (in [PMID 15803651]), although a preliminary pathway has been proposed [PMID 8206994].

Reactions in order:
1. L-tyrosine + 2-oxoglutarate <=> 3-(4-hydroxyphenyl)pyruvate + L-glutamate (EC 2.6.1.1, 2.6.1.57, 2.6.1.5, 2.6.1.27; TYROSINE-AMINOTRANSFERASE-RXN)
   enzyme: tyrosine aminotransferase, encoded by Ca_19936, Ca_07604, Ca_26006, Ca_29312, Ca_17765
2. 3-(4-hydroxyphenyl)pyruvate + dioxygen => CO2 + homogentisate (EC 1.13.11.27; 4-HYDROXYPHENYLPYRUVATE-DIOXYGENASE-RXN)
   enzyme: 4-hydroxyphenylpyruvate dioxygenase, encoded by Ca_03042, Ca_03086
3. dioxygen + homogentisate => H+ + 4-maleyl-acetoacetate (EC 1.13.11.5; HOMOGENTISATE-12-DIOXYGENASE-RXN)
   enzyme: homogentisate oxygenase, encoded by Ca_19611, Ca_18867
4. 4-maleyl-acetoacetate => 4-fumaryl-acetoacetate (EC 5.2.1.2; MALEYLACETOACETATE-ISOMERASE-RXN)
   no enzyme is linked to this step in the database
5. 4-fumaryl-acetoacetate + H2O => fumarate + acetoacetate + H+ (EC 3.7.1.2; FUMARYLACETOACETASE-RXN)
   enzyme: fumarylacetoacetate hydrolase, encoded by Ca_02213

Genes (10): Ca_19936, Ca_07604, Ca_26006, Ca_29312, Ca_17765, Ca_03042, Ca_03086, Ca_19611, Ca_18867, Ca_02213
